Organism: Thalassospira profundimaris. Proteins placed by automatic annotation (unreviewed entries).

Sub-pathway: 2-amino-4-hydroxy-6-hydroxymethyl-7,8-dihydropteridine diphosphate from 7,8-dihydroneopterin triphosphate
Step 3 of 4: dihydroneopterin aldolase (EC 4.1.2.25). Genes: TH25_15490 (A0A367X1X0), TH30_04250 (A0A367X7R1)
  7,8-dihydroneopterin = 6-hydroxymethyl-7,8-dihydropterin + glycolaldehyde [RHEA:10540]

Sub-pathway: 7,8-dihydrofolate from 2-amino-4-hydroxy-6-hydroxymethyl-7,8-dihydropteridine diphosphate and 4-aminobenzoate
Step 2 of 2: tetrahydrofolate synthase (EC 6.3.2.17). Genes: TH25_01435 (A0A367XKS6)
  (6S)-5,6,7,8-tetrahydrofolyl-(gamma-L-Glu)(n) + L-glutamate + ATP = (6S)-5,6,7,8-tetrahydrofolyl-(gamma-L-Glu)(n+1) + ADP + phosphate + H(+) [RHEA:10580]
Step 2 of 2: tetrahydrofolate synthase (EC 6.3.2.17); dihydrofolate synthase (EC 6.3.2.12). Genes: TH30_02430 (A0A367X8S8)
  (6S)-5,6,7,8-tetrahydrofolyl-(gamma-L-Glu)(n) + L-glutamate + ATP = (6S)-5,6,7,8-tetrahydrofolyl-(gamma-L-Glu)(n+1) + ADP + phosphate + H(+) [RHEA:10580]
  7,8-dihydropteroate + L-glutamate + ATP = 7,8-dihydrofolate + ADP + phosphate + H(+) [RHEA:23584]
  (6R)-5,10-methylenetetrahydrofolyl-(gamma-L-Glu)(n) + L-glutamate + ATP = (6R)-5,10-methylenetetrahydrofolyl-(gamma-L-Glu)(n+1) + ADP + phosphate + H(+) [RHEA:51912]
  10-formyltetrahydrofolyl-(gamma-L-Glu)(n) + L-glutamate + ATP = 10-formyltetrahydrofolyl-(gamma-L-Glu)(n+1) + ADP + phosphate + H(+) [RHEA:51904]

Sub-pathway: 5,6,7,8-tetrahydrofolate from 7,8-dihydrofolate
Step 1 of 1: dihydrofolate reductase (EC 1.5.1.3). Genes: TH25_25400 (A0A367WFH8), TH30_17270 (A0A367WQS5)
  (6S)-5,6,7,8-tetrahydrofolate + NADP(+) = 7,8-dihydrofolate + NADPH + H(+) [RHEA:15009]

Not placed at a step:
Other members. Genes: TH30_07510 (A0A367X0V9), TH25_05960 (A0A367XGN6)

Pathway: tetrahydrofolate biosynthesis (cofactor biosynthesis) in Thalassospira profundimaris.
